AMP biosynthesis via de novo pathway in Aspergillus alliaceus

Class: Purine metabolism. Proteins placed by automatic annotation (unreviewed entries).

Sub-pathway: AMP from IMP
Step 1 of 2: adenylosuccinate synthase (EC 6.3.4.4). Genes: ETB97_011719 (A0A5N6GAW7)
  IMP + L-aspartate + GTP = N(6)-(1,2-dicarboxyethyl)-AMP + GDP + phosphate + 2 H(+) [RHEA:15753]
Step 2 of 2: adenylosuccinate lyase (EC 4.3.2.2). Genes: ADE13 (ETB97_002342, A0A8H6A3B5)
  (2S)-2-[5-amino-1-(5-phospho-beta-D-ribosyl)imidazole-4-carboxamido]succinate = 5-amino-1-(5-phospho-beta-D-ribosyl)imidazole-4-carboxamide + fumarate [RHEA:23920]
  N(6)-(1,2-dicarboxyethyl)-AMP = fumarate + AMP [RHEA:16853]
